Type IV secretion system in Caldisphaera lagunensis DSM 15908

Genome GCF_000317795.1 (Crenarchaeota); 1 of 18 orthologous groups present.

- VirB11, Type IV secretion system ATPase VirB11/Archaellum biosynthesis ATPase ArlI/FlaI (COG0630): CALAG_RS06125 (WP_048816804.1, 416 aa), CALAG_RS06785 (WP_172633885.1, 468 aa), CALAG_RS08015 (WP_048816745.1, 323 aa), CALAG_RS08045 (WP_015232534.1, 304 aa)
Not found in this genome: VirB1 (COG6031), VirB2 (COG3838), VirB3 (COG3702), VirB4 (COG3451), VirB5 (COG6032), VirB6 (COG3704), VirB7 (COG6033), VirB8 (COG3736), VirB9 (COG3504), VirB10 (COG2948), VirD2 (COG3843), VirD4 (COG3505), VirJ (COG3946), TraF (COG4959), TrbD (COG5268), TrbF (COG3701), TrbL (COG3846)
